Pathway: Bacterial chemotaxis - Paenibacillus psychroresistens
KEGG pathway ppsc02030
Organism: Paenibacillus psychroresistens (Prokaryotes > Bacteria > Bacilli > Paenibacillus)
Genes are placed on KEGG's reference pathway by orthology. The organism may not use every step.
Class: Cellular Processes > Cell motility

Chemotaxis is the process by which cells sense chemical gradients in their environment and then move towards more favorable conditions. In chemotaxis, events at the receptors control autophosphorylation of the CheA histidine kinase, and the phosphohistidine is the substrate for the response regulator CheY, which catalyzes the transfer of the phosphoryl group to a conserved aspartate. The resulting CheY-P can interact with the switch mechanism in the motor. This interaction causes a change in behavior, such as in direction or speed of rotation of flagella.

Interactions and regulation (reference wiring, genes placed by orthology)
- Key: -> activation, -| inhibition, => induced expression, =| repressed expression, --- binding, -+- dissociation, ..> indirect effect, -/- lost interaction, ... state change.
- EHS13_03715 [cheA] group (EHS13_03715 [cheA], EHS13_15865 [cheA], EHS13_16360 [cheA], EHS13_28990 [cheA], EHS13_29025 [cheA]) -> EHS13_15860 [cheB] group (EHS13_15860 [cheB], EHS13_20910 [cheB], EHS13_28940 [cheBR], EHS13_28975 [cheBR]) (phosphorylation)
- EHS13_15860 [cheB] group -> EHS13_03805 [mcp] (demethylation, inhibition)
- EHS13_03805 [mcp] -> EHS13_03715 [cheA] group
- EHS13_15880 [cheD] -> EHS13_03805 [mcp]
- EHS13_19270 [cheR] group (EHS13_19270 [cheR], EHS13_20915 [cheR], EHS13_28940 [cheBR], EHS13_28975 [cheBR]) -> EHS13_03805 [mcp] (methylation, inhibition)
- the complex of fliY + fliM + fliG ..> the complex of EHS13_00750 [motA] + EHS13_00745 [motB]
- D-Ribose -> EHS13_06290 [rbsB]/EHS13_30965 [rbsB]/EHS13_30985 [rbsB]

Genes
- EHS13_19270: protein-glutamate O-methyltransferase CheR [K00575; EC 2.1.1.80]
- EHS13_20915: protein-glutamate O-methyltransferase CheR [K00575; EC 2.1.1.80]
- fliG (EHS13_15750): flagellar motor switch protein FliG [K02410]
- fliM (EHS13_15805): flagellar motor switch protein FliM [K02416]
- fliY (EHS13_15810): flagellar motor switch protein FliN [K02417]
- EHS13_00750: flagellar motor protein [K02556]
- EHS13_00745: flagellar motor protein [K02557]
- EHS13_03805: methyl-accepting chemotaxis protein [K03406]
- EHS13_03715: HAMP domain-containing protein [K03407; EC 2.7.13.3]
- EHS13_15865: chemotaxis protein CheA [K03407; EC 2.7.13.3]
- EHS13_16360: hypothetical protein [K03407; EC 2.7.13.3]
- EHS13_28990: response regulator [K03407; EC 2.7.13.3]
- EHS13_29025: response regulator [K03407; EC 2.7.13.3]
- EHS13_15880: chemotaxis protein CheD [K03411; EC 3.5.1.44]
- EHS13_15860: chemotaxis response regulator protein-glutamate methylesterase [K03412; EC 3.1.1.61, 3.5.1.44]
- EHS13_20910: chemotaxis protein CheB [K03412; EC 3.1.1.61, 3.5.1.44]
- EHS13_06290: sugar ABC transporter substrate-binding protein [K10439]
- EHS13_30965: LacI family transcriptional regulator [K10439]
- EHS13_30985: BMP family ABC transporter substrate-binding protein [K10439]
- EHS13_28940: PAS domain S-box protein [K13924; EC 2.1.1.80, 3.1.1.61]
- EHS13_28975: hypothetical protein [K13924; EC 2.1.1.80, 3.1.1.61]
